Pathway: Lysosome - Charadrius vociferus (killdeer)
KEGG pathway cvf04142
Organism: Charadrius vociferus (killdeer) (Eukaryotes > Animals > Birds > other Neoaves)
Projected from a reference pathway through KEGG orthologs, so not all of it need apply to this organism.
Class: Cellular Processes > Transport and catabolism

Genes:
* ATP6V0A4 (104288580): V-type proton ATPase 116 kDa subunit a isoform 4 [K02154]
* ATP6V0A2 (104282182): V-type proton ATPase 116 kDa subunit a isoform 2 [K02154]
* TCIRG1 (104293647): V-type proton ATPase 116 kDa subunit a isoform 3 [K02154]
* ATP6V0A1 (104295998): V-type proton ATPase 116 kDa subunit a isoform 1 [K02154]
* ATP6V0D2 (104292473): V-type proton ATPase subunit d 2 [K02146]
* ATP6V0D1 (104284867): V-type proton ATPase subunit d 1 [K02146]
* ATP6V1H (104290120): V-type proton ATPase subunit H isoform X1 [K02144]
* ATP6AP1 (104285240): V-type proton ATPase subunit S1 [K03662]
* ATP6V0C (104287640): V-type proton ATPase 16 kDa proteolipid subunit [K02155]
* ATP6V0B (104286119): V-type proton ATPase 21 kDa proteolipid subunit [K03661]
* DMXL2 (104287053): dmX-like protein 2 [K24155]
* DMXL1 (104294210): dmX-like protein 1 [K24155]
* WDR7 (104283810): WD repeat-containing protein 7 isoform X1 [K24738]
* NCOA7 (104282108): nuclear receptor coactivator 7 [K25442]
* CTSA (104293850): LOW QUALITY PROTEIN: lysosomal protective protein [K13289; EC 3.4.16.5]
* CTSB (104289047): cathepsin B [K01363; EC 3.4.22.1]
* CTSC (104283097): dipeptidyl peptidase 1 [K01275; EC 3.4.14.1]
* CTSD (104292583): cathepsin D [K01379; EC 3.4.23.5]
* 104288913: cathepsin E-A-like [K01382; EC 3.4.23.34]
* CTSE (104289344): cathepsin E [K01382; EC 3.4.23.34]
* GZMM (104294375): granzyme M [K01319; EC 3.4.21.20]
* CTSH (104283015): pro-cathepsin H [K01366; EC 3.4.22.16]
* CTSK (104285440): cathepsin K [K01371; EC 3.4.22.38]
* CTSL (104287171): cathepsin L1 [K01365; EC 3.4.22.15]
* 104295425: cathepsin L1-like [K01365; EC 3.4.22.15]
* CTSO (104294189): cathepsin O [K01374; EC 3.4.22.42]
* 104285441: cathepsin S-like isoform X1 [K01368; EC 3.4.22.27]
* 104285443: cathepsin S-like [K01368; EC 3.4.22.27]
* CTSZ (104294041): cathepsin Z [K08568; EC 3.4.18.1]
* LGMN (104295594): legumain [K01369; EC 3.4.22.34]
* TPP1 (104284862): tripeptidyl-peptidase 1 [K01279; EC 3.4.14.9]
* GLA (104290172): alpha-galactosidase A [K01189; EC 3.2.1.22]
* GLB1 (104295300): beta-galactosidase [K12309; EC 3.2.1.23]
* GAA (104288085): lysosomal alpha-glucosidase [K12316; EC 3.2.1.20]
* 104287360: lysosomal alpha-glucosidase-like [K12316; EC 3.2.1.20]
* 104291780: glucosylceramidase-like [K01201; EC 3.2.1.45]
* 104293501: glucosylceramidase-like [K01201; EC 3.2.1.45]
* 104293602: glucosylceramidase-like [K01201; EC 3.2.1.45]
* IDUA (104284923): alpha-L-iduronidase [K01217; EC 3.2.1.76]
* NAGA (104295511): alpha-N-acetylgalactosaminidase [K01204; EC 3.2.1.49]
* GALC (104286084): galactocerebrosidase [K01202; EC 3.2.1.46]
* GUSB (104286601): beta-glucuronidase [K01195; EC 3.2.1.31]
* FUCA2 (104284060): plasma alpha-L-fucosidase [K01206; EC 3.2.1.51]
* HEXB (104285760): beta-hexosaminidase subunit beta [K12373; EC 3.2.1.52]
* HEXA (104295786): beta-hexosaminidase subunit alpha [K12373; EC 3.2.1.52]
* MANBA (104286862): beta-mannosidase [K01192; EC 3.2.1.25]
* HYAL4 (104285262): LOW QUALITY PROTEIN: hyaluronidase-4 [K01197; EC 3.2.1.35]
* 104285263: hyaluronidase-1-like [K01197; EC 3.2.1.35]
* HYAL1 (104291945): hyaluronidase-1 [K01197; EC 3.2.1.35]
* HYAL2 (104291983): hyaluronidase-2 [K01197; EC 3.2.1.35]
* 104282968: hyaluronidase-3-like [K01197; EC 3.2.1.35]
* SPAM1 (104285234): hyaluronidase PH-20 [K01197; EC 3.2.1.35]
* ARSA (104286278): arylsulfatase A [K01134; EC 3.1.6.8]
* ARSB (104285743): arylsulfatase B [K01135; EC 3.1.6.12]
* ARSG (104295066): arylsulfatase G [K12381; EC 3.1.6.-]
* GALNS (104290871): N-acetylgalactosamine-6-sulfatase [K01132; EC 3.1.6.4]
* GNS (104288959): N-acetylglucosamine-6-sulfatase [K01137; EC 3.1.6.14]
* IDS (104290188): iduronate 2-sulfatase [K01136; EC 3.1.6.13]
* SGSH (104288084): N-sulphoglucosamine sulphohydrolase [K01565; EC 3.10.1.1]
* LIPA (104289796): lysosomal acid lipase/cholesteryl ester hydrolase [K01052; EC 3.1.1.13]
* 104289798: lysosomal acid lipase/cholesteryl ester hydrolase-like [K01052; EC 3.1.1.13]
* 104283390: lipase member K-like [K01052; EC 3.1.1.13]
* PLA2G15 (104287808): group XV phospholipase A2 [K06129; EC 3.1.1.5]
* DNASE2B (104286300): deoxyribonuclease-2-beta [K01158; EC 3.1.22.1]
* ACP2 (104295891): lysosomal acid phosphatase [K14410; EC 3.1.3.2]
* ASAH1 (104285457): acid ceramidase [K12348; EC 3.5.1.23]
* AGA (104283798): N(4)-(beta-N-acetylglucosaminyl)-L-asparaginase [K01444; EC 3.5.1.26]
* 104294404: LOW QUALITY PROTEIN: proactivator polypeptide-like [K12382]
* 104294406: proactivator polypeptide [K12382]
* GM2A (104293159): ganglioside GM2 activator [K12383]
* PPT1 (104284463): palmitoyl-protein thioesterase 1 [K01074; EC 3.1.2.22]
* LAMP1 (104292734): lysosome-associated membrane glycoprotein 1 [K06528]
* LAMP2 (104290202): lysosome-associated membrane glycoprotein 2 [K06528]
* LAMP3 (104295535): lysosome-associated membrane glycoprotein 3 [K06562]
* SCARB2 (104287749): lysosome membrane protein 2 [K12384]
* NPC1 (104287922): Niemann-Pick C1 protein [K12385]
* NPC2 (104288201): epididymal secretory protein E1 [K13443]
* CTNS (104284380): cystinosin isoform X1 [K12386]
* SLC17A5 (104295939): sialin [K12301]
* SLC11A1 (104291347): natural resistance-associated macrophage protein 1 [K12347]
* SLC11A2 (104284133): natural resistance-associated macrophage protein 2 [K21398]
* LAPTM4B (104292520): lysosomal-associated transmembrane protein 4B [K12387]
* LAPTM5 (104293498): lysosomal-associated transmembrane protein 5 [K12387]
* LAPTM4A (104286698): lysosomal-associated transmembrane protein 4A [K12387]
* ABCA2 (104291098): LOW QUALITY PROTEIN: ATP-binding cassette sub-family A member 2 [K05642]
* ABCB9 (104282194): ATP-binding cassette sub-family B member 9 [K05656]
* CD164 (104294288): sialomucin core protein 24 [K06546]
* ENTPD4 (104285650): ectonucleoside triphosphate diphosphohydrolase 4 isoform X1 [K12305; EC 3.6.1.6]
* CLN5 (104294426): ceroid-lipofuscinosis neuronal protein 5 [K12390]
* HGSNAT (104283004): heparan-alpha-glucosaminide N-acetyltransferase [K10532; EC 2.3.1.78]
* SUMF1 (104284538): sulfatase-modifying factor 1 [K13444; EC 1.8.3.7]
* GNPTAB (104288586): N-acetylglucosamine-1-phosphotransferase subunits alpha/beta [K08239; EC 2.7.8.17]
* GNPTG (104295123): N-acetylglucosamine-1-phosphotransferase subunit gamma [K10087]
* NAGPA (104292215): N-acetylglucosamine-1-phosphodiester alpha-N-acetylglucosaminidase [K01125; EC 3.1.4.45]
* IGF2R (104295754): cation-independent mannose-6-phosphate receptor [K06564]
* M6PR (104294505): cation-dependent mannose-6-phosphate receptor [K10089]
* CLTA (104295341): clathrin light chain A [K04644]
* CLTB (104294011): LOW QUALITY PROTEIN: clathrin light chain B [K04645]
* CLTC (104284363): clathrin heavy chain 1 isoform X1 [K04646]
* CLTCL1 (104289239): clathrin heavy chain 2 [K04646]
* AP1G1 (104294437): AP-1 complex subunit gamma-1 isoform X1 [K12391]
* AP1B1 (104295993): AP-1 complex subunit beta-1 [K12392]
* AP1M1 (104295415): AP-1 complex subunit mu-1 isoform X1 [K12393]
* AP1S2 (104289983): AP-1 complex subunit sigma-2 isoform X1 [K12394]
* AP1S3 (104291034): AP-1 complex subunit sigma-3 [K12395]
* AP3D1 (104286456): AP-3 complex subunit delta-1 isoform X1 [K12396]
* AP3B1 (104285745): LOW QUALITY PROTEIN: AP-3 complex subunit beta-1 [K12397]
* AP3B2 (104295779): AP-3 complex subunit beta-2 [K12397]
* AP3M1 (104289829): AP-3 complex subunit mu-1 [K12398]
* AP3M2 (104285154): AP-3 complex subunit mu-2 [K12398]
* 104287513: AP-3 complex subunit sigma-2-like [K12399]
* AP3S1 (104291293): LOW QUALITY PROTEIN: AP-3 complex subunit sigma-1 [K12399]
* AP4E1 (104287057): LOW QUALITY PROTEIN: AP-4 complex subunit epsilon-1 [K12400]
* AP4B1 (104289494): AP-4 complex subunit beta-1 [K12401]
* AP4S1 (104288172): AP-4 complex subunit sigma-1 [K12403]
* GGA1 (104283640): ADP-ribosylation factor-binding protein GGA1 isoform X1 [K12404]
* 104295458: ADP-ribosylation factor-binding protein GGA2-like [K12404]
* GGA3 (104296091): ADP-ribosylation factor-binding protein GGA3 [K12404]
* 104286921: mucolipin-1-like [K04992]
* LITAF (104287856): lipopolysaccharide-induced tumor necrosis factor-alpha factor [K19363]
